One subsystem of AGORA2 Paenibacillus ihumii DSM 100664, a genome-scale metabolic model of Paenibacillus ihumii DSM 100664, version 2.01: 3 reactions and 14 genes.
Reactions are grouped by the subsystem they have in other AGORA2 strains.

1. prephenate dehydrogenase, EC 1.3.1.12
   Nicotinamide adenine dinucleotide + Prephenate => 3-(4-hydroxyphenyl)pyruvate + Carbon dioxide + Nicotinamide adenine dinucleotide - reduced  (cytoplasm)
   Genes: BN2762_RS15225 or BN2762_RS13860

2. Tyrosine Transaminase, EC 2.6.1.1, 2.6.1.5, 2.6.1.57, 2.6.1.9
   2-Oxoglutarate + L-tyrosine <=> 3-(4-hydroxyphenyl)pyruvate + L-glutamate  (cytoplasm)
   Genes: BN2762_RS09115 or BN2762_RS23940 or BN2762_RS00560 or BN2762_RS24475 or BN2762_RS22090 or BN2762_RS23190 or BN2762_RS07240 or BN2762_RS23945 or BN2762_RS11935 or BN2762_RS23180 or (BN2762_RS15220 and (BN2762_RS11940 or BN2762_RS15220))

3. PrephenateNADP+ oxidoreductase(decarboxylating), EC 1.3.1.13
   Nicotinamide adenine dinucleotide phosphate + Prephenate => 3-(4-hydroxyphenyl)pyruvate + Carbon dioxide + Nicotinamide adenine dinucleotide phosphate - reduced  (cytoplasm)
   Genes: BN2762_RS15225

Subsystem: Tyrosine metabolism